One subsystem of Gut microbiome atlas model msp_1997, a genome-scale metabolic model of unclassified Ruminococcaceae (metagenomic species pangenome msp_1997): 18 reactions.
The model file names no subsystems; reactions are grouped by the subsystem or pathway that their identifiers have in BiGG, VMH, KEGG or MetaCyc, so a group may be only a fragment of its pathway.

1. 2-Phospho-D-glycerate hydro-lyase, EC 4.2.1.11
   2-Phospho-D-glycerate <=> H2O + Phosphoenolpyruvate  (cytosol)

2. ATP:pyruvate O2-phosphotransferase, EC 2.7.1.40
   ADP + Phosphoenolpyruvate => ATP + Pyruvate  (cytosol)

3. pyruvate:thiamin diphosphate acetaldehydetransferase, EC 1.2.4.1, 2.2.1.6, 4.1.1.1
   Pyruvate + TPP + H+ => CO2 + 2-Hydroxyethyl-ThPP  (cytosol)

4. (S)-Lactate:NAD+ oxidoreductase, EC 1.1.1.27
   NADH + Pyruvate + H+ => NAD + L-Lactate  (cytosol)

5. pyruvate:ferredoxin 2-oxidoreductase (CoA-acetylating), EC 1.2.7.1
   CoA + Pyruvate + 2 Oxidizedferredoxin => CO2 + Acetyl-CoA + 2 H+ + 2 Reducedferredoxin  (cytosol)

6. acetyl-CoA:enzyme N6-(dihydrolipoyl)lysine S-acetyltransferase, EC 2.3.1.12
   Acetyl-CoA + Dihydrolipoamide <=> CoA + S-Acetyldihydrolipoamide  (cytosol)

7. Ethanol:NAD+ oxidoreductase, EC 1.1.1.1, 1.1.1.71
   NAD + Ethanol <=> NADH + H+ + Acetaldehyde  (cytosol)

8. alpha-D-Glucose 1-phosphate 1,6-phosphomutase, EC 5.4.2.2, 5.4.2.5
   Glucose-1-phosphate <=> D-glucose-6-phosphate  (cytosol)

9. alpha-D-Glucose 6-phosphate ketol-isomerase, EC 5.1.3.15, 5.3.1.9
   D-glucose-6-phosphate <=> beta-D-Glucose 6-phosphate  (cytosol)

10. beta-D-Glucose 6-phosphate ketol-isomerase, EC 5.3.1.9
   beta-D-Glucose 6-phosphate <=> D-fructose-6-phosphate  (cytosol)

11. D-Glyceraldehyde-3-phosphate ketol-isomerase, EC 5.3.1.1
   Glyceraldehyde3-phosphate <=> Glycerone-phosphate  (cytosol)

12. D-Glyceraldehyde-3-phosphate:NAD+ oxidoreductase(phosphorylating), EC 1.2.1.12, 1.2.1.13, 1.2.1.59
   NAD + Phosphate + Glyceraldehyde3-phosphate <=> NADH + 1,3-Bisphospho-D-glycerate  (cytosol)

13. ATP:3-phospho-D-glycerate 1-phosphotransferase, EC 2.7.2.3
   ADP + 1,3-Bisphospho-D-glycerate => ATP + H+ + 3-Phosphoglycerate  (cytosol)

14. 2-Phospho-D-glycerate 2,3-phosphomutase, EC 5.4.2.1, 5.4.2.4
   2-Phospho-D-glycerate <=> 3-Phosphoglycerate  (cytosol)

15. alpha-D-Glucose 1-epimerase, EC 5.1.3.3
   D-Glucose <=> beta-D-Glucose  (cytosol)

16. ATP:D-glucose 6-phosphotransferase, EC 2.7.1.1, 2.7.1.2
   ATP + beta-D-Glucose => ADP + beta-D-Glucose 6-phosphate  (cytosol)

17. Arbutin 6-phosphate glucohydrolase, EC 3.2.1.86
   H2O + Arbutin-6P => Quinol + beta-D-Glucose 6-phosphate  (cytosol)

18. Salicin 6-phosphate glucohydrolase, EC 3.2.1.86
   H2O + Salicin-6P => beta-D-Glucose 6-phosphate + Saligenin  (cytosol)

Subsystem: Glycolysis / Gluconeogenesis